A KEGG organism pathway
Organism: Ochotona princeps (American pika) (Eukaryotes > Animals > Mammals > Lagomorpha)
Derived from the reference map by orthology, which does not show that the pathway is active here.

## Interactions and regulation (reference wiring, genes placed by orthology)
  Saccharin sodium anhydrous/Acesulfame potassium (NF)/Cyclamate activates the complex of TAS1R3 + TAS1R2.
  The complex of TAS1R3 + TAS1R2 activates GNAT3/GNB3/GNG13.
  GNAT3/GNB3/GNG13 activates PLCB3 group (PLCB3, PLCB1, PLCB4, PLCB2) and PDE1B/PDE1C/PDE1A.
  PLCB3 group activates D-myo-Inositol 1,4,5-trisphosphate.
  D-myo-Inositol 1,4,5-trisphosphate activates ITPR3.
  Sucrose/D-Fructose/D-Glucose activates the complex of TAS1R3 + TAS1R2.
  D-Phenylalanine/D-Alanine/D-Serine activates the complex of TAS1R3 + TAS1R2.
  ADCY4/ADCY6/ADCY8 activates 3',5'-Cyclic AMP.
  3',5'-Cyclic AMP activates PRKACA/PRKACB/101525119 [PKA].
  TAS1R2 binds TAS1R3.
  Calcium cation activates TRPM5.
  GMP activates GRM1/GRM4 and TAS1R3.
  TAS1R3 activates GNAT3/GNB3/GNG13.
  IMP activates GRM1/GRM4 and TAS1R3.
  L-Glutamate activates GRM1/GRM4 and TAS1R3.
  Acetylcholine activates CHRM3.
  ATP activates P2RX2, P2RX3 and P2RY1.
  Hydrochloric acid activates the complex of PKD2L1 + PKD1L3.
  Citrate activates the complex of PKD2L1 + PKD1L3.
  (S)-Malate activates the complex of PKD2L1 + PKD1L3.
  PKD1L3 binds PKD2L1.
  4-Aminobutanoate activates GABBR1/GABBR2 and GABRA1 group (GABRA1, GABRA3, GABRA6, GABRA5, GABRA4, GABRA2, 101517564 [GABRA]).
  Serotonin activates HTR1E group (HTR1E, HTR1F, HTR1B, HTR1A, HTR1D).
  Serotonin activates HTR3A group (HTR3A, HTR3B, 101532254 [HTR3], 101532495 [HTR3]) by binding.

## Genes
  ENTPD2 (101527083): adenosinetriphosphatase [K01509; EC 3.6.1.-]
  CHRM3 (101529171): muscarinic acetylcholine receptor M3 [K04131]
  HTR1E (101519249): 5-hydroxytryptamine receptor 1E [K04153]
  HTR1F (101525547): 5-hydroxytryptamine receptor 1F [K04153]
  HTR1B (101528037): 5-hydroxytryptamine receptor 1B [K04153]
  HTR1A (101529679): 5-hydroxytryptamine receptor 1A [K04153]
  HTR1D (101531032): 5-hydroxytryptamine receptor 1D [K04153]
  P2RY1 (101536217): P2Y purinoceptor 1 [K04270]
  CACNA1A (101520695): voltage-dependent P/Q-type calcium channel subunit alpha-1A isoform X3 [K04344]
  PRKACA (101516221): cAMP-dependent protein kinase catalytic subunit alpha [K04345; EC 2.7.11.11]
  101525119: cAMP-dependent protein kinase catalytic subunit alpha-like [K04345; EC 2.7.11.11]
  PRKACB (101534210): cAMP-dependent protein kinase catalytic subunit beta isoform X1 [K04345; EC 2.7.11.11]
  GNG13 (101535404): guanine nucleotide-binding protein G(I)/G(S)/G(O) subunit gamma-13 [K04547]
  GRM1 (101516509): metabotropic glutamate receptor 1 isoform X1 [K04603]
  GRM4 (101517083): metabotropic glutamate receptor 4 isoform X1 [K04607]
  GABBR1 (101526850): gamma-aminobutyric acid type B receptor subunit 1 isoform X1 [K04615]
  GABBR2 (101534117): gamma-aminobutyric acid type B receptor subunit 2 [K04615]
  TAS1R2 (101519543): taste receptor type 1 member 2 [K04625]
  TAS1R3 (101529420): taste receptor type 1 member 3 [K04626]
  HTR3A (101517397): 5-hydroxytryptamine receptor 3A [K04819]
  HTR3B (101522122): 5-hydroxytryptamine receptor 3B [K04819]
  101532254: 5-hydroxytryptamine receptor 3C [K04819]
  101532495: LOW QUALITY PROTEIN: 5-hydroxytryptamine receptor 3C-like [K04819]
  SCNN1A (101530564): amiloride-sensitive sodium channel subunit alpha [K04824]
  SCNN1B (101521479): amiloride-sensitive sodium channel subunit beta [K04825]
  SCNN1G (101528153): amiloride-sensitive sodium channel subunit gamma [K04827]
  ASIC2 (101529224): acid-sensing ion channel 2 [K04828]
  SCN2A (101518835): sodium channel protein type 2 subunit alpha [K04834]
  SCN3A (101519472): sodium channel protein type 3 subunit alpha isoform X3 [K04836]
  SCN9A (101517204): sodium channel protein type 9 subunit alpha isoform X1 [K04841]
  CACNA1C (101536063): voltage-dependent L-type calcium channel subunit alpha-1C isoform X1 [K04850]
  KCNK5 (101529708): potassium channel subfamily K member 5 [K04916]
  HCN4 (101533128): potassium/sodium hyperpolarization-activated cyclic nucleotide-gated channel 4 [K04957]
  ITPR3 (101516441): inositol 1,4,5-trisphosphate receptor type 3 isoform X2 [K04960]
  TRPM5 (101525003): transient receptor potential cation channel subfamily M member 5 [K04980]
  PKD1L3 (101518618): polycystic kidney disease protein 1-like 3 [K04989]
  PKD2L1 (101535826): polycystic kidney disease 2-like 1 protein [K04990]
  101517564: LOW QUALITY PROTEIN: gamma-aminobutyric acid receptor subunit alpha-5-like [K05175]
  GABRA1 (101519931): gamma-aminobutyric acid receptor subunit alpha-1 [K05175]
  GABRA3 (101519973): gamma-aminobutyric acid receptor subunit alpha-3 [K05175]
  GABRA6 (101520345): gamma-aminobutyric acid receptor subunit alpha-6 isoform X1 [K05175]
  GABRA5 (101520700): gamma-aminobutyric acid receptor subunit alpha-5 [K05175]
  GABRA4 (101535263): gamma-aminobutyric acid receptor subunit alpha-4 isoform X1 [K05175]
  GABRA2 (101536067): gamma-aminobutyric acid receptor subunit alpha-2 isoform X2 [K05175]
  P2RX2 (101525302): P2X purinoceptor 2 isoform X3 [K05216]
  P2RX3 (101516503): P2X purinoceptor 3 [K05217]
  PLCB3 (101520538): 1-phosphatidylinositol 4,5-bisphosphate phosphodiesterase beta-3 isoform X2 [K05858; EC 3.1.4.11]
  PLCB1 (101524349): 1-phosphatidylinositol 4,5-bisphosphate phosphodiesterase beta-1 isoform X1 [K05858; EC 3.1.4.11]
  PLCB4 (101524739): 1-phosphatidylinositol 4,5-bisphosphate phosphodiesterase beta-4 isoform X1 [K05858; EC 3.1.4.11]
  PLCB2 (101529337): 1-phosphatidylinositol 4,5-bisphosphate phosphodiesterase beta-2 [K05858; EC 3.1.4.11]
  GNB3 (101536793): guanine nucleotide-binding protein G(I)/G(S)/G(T) subunit beta-3 isoform X1 [K07825]
  ADCY4 (101527552): adenylate cyclase type 4 isoform X2 [K08044; EC 4.6.1.1]
  ADCY6 (101528764): adenylate cyclase type 6 isoform X1 [K08046; EC 4.6.1.1]
  ADCY8 (101523667): adenylate cyclase type 8 isoform X1 [K08048; EC 4.6.1.1]
  TAS2R42 (101530580): LOW QUALITY PROTEIN: taste receptor type 2 member 42 [K08474]
  PDE1B (101525502): calcium/calmodulin-dependent 3',5'-cyclic nucleotide phosphodiesterase 1B isoform X1 [K13755; EC 3.1.4.17]
  PDE1C (101529276): calcium/calmodulin-dependent 3',5'-cyclic nucleotide phosphodiesterase 1C isoform X2 [K13755; EC 3.1.4.17]
  PDE1A (101529649): calcium/calmodulin-dependent 3',5'-cyclic nucleotide phosphodiesterase 1A [K13755; EC 3.1.4.17]
  GNAT3 (101516127): guanine nucleotide-binding protein G(t) subunit alpha-3 [K19729]

The pathway described above: Taste transduction - Ochotona princeps (American pika)
KEGG pathway opi04742
Class: Organismal Systems > Sensory system
